L-fucose degradation in Draconibacterium sediminis

Class: Carbohydrate degradation. Proteins placed by automatic annotation (unreviewed entries).

Sub-pathway: L-lactaldehyde and glycerone phosphate from L-fucose
Step 1 of 3: L-fucose isomerase (EC 5.3.1.25). Genes: fucI (LH29_08485, A0A0D8JEQ4), fucI (LH29_09830, A0A0D8JG89)
  L-fucose = L-fuculose [RHEA:17233]
